Glycolysis in Pleomorphomonas carboxyditropha

Class: Carbohydrate degradation. Proteins placed by automatic annotation (unreviewed entries).

Sub-pathway: D-glyceraldehyde 3-phosphate and glycerone phosphate from D-glucose
Step 2 of 4: glucose-6-phosphate isomerase (EC 5.3.1.9). Genes: pgi (CJ014_01190, A0A2G9X1A0)
  alpha-D-glucose 6-phosphate = beta-D-fructose 6-phosphate [RHEA:11816]
Step 4 of 4: fructose-bisphosphate aldolase (EC 4.1.2.13). Genes: CJ014_18650 (A0A2G9WSS0)
  beta-D-fructose 1,6-bisphosphate = D-glyceraldehyde 3-phosphate + dihydroxyacetone phosphate [RHEA:14729]

Sub-pathway: D-glyceraldehyde 3-phosphate from glycerone phosphate
Step 1 of 1: triose-phosphate isomerase (EC 5.3.1.1). Genes: tpiA (CJ014_17610, A0A2G9WUE4), tpiA (CJ014_13385, A0A2G9WVG0)
  D-glyceraldehyde 3-phosphate = dihydroxyacetone phosphate [RHEA:18585]

Sub-pathway: pyruvate from D-glyceraldehyde 3-phosphate
Step 2 of 5: phosphoglycerate kinase (EC 2.7.2.3). Genes: pgk (CJ014_23870, A0A2G9WPY1)
  (2R)-3-phosphoglycerate + ATP = (2R)-3-phospho-glyceroyl phosphate + ADP [RHEA:14801]
Step 3 of 5: phosphoglycerate mutase (2,3-diphosphoglycerate-dependent) (EC 5.4.2.11); phosphoglycerate mutase (2,3-diphosphoglycerate-independent) (EC 5.4.2.12). Genes: gpmA (CJ014_08325, A0A2G9WZ00)
  (2R)-2-phosphoglycerate = (2R)-3-phosphoglycerate [RHEA:15901]
Step 4 of 5: phosphopyruvate hydratase (EC 4.2.1.11). Genes: eno (CJ014_20525, A0A2G9WRV8), eno (CJ014_11630, A0A2G9WYC3)
  (2R)-2-phosphoglycerate = phosphoenolpyruvate + H2O [RHEA:10164]
Step 5 of 5: pyruvate kinase (EC 2.7.1.40). Genes: CJ014_21845 (A0A2G9WR43), pyk (CJ014_23650, A0A2G9WRH5), pyk (CJ014_11185, A0A2G9WWF3)
  pyruvate + ATP = phosphoenolpyruvate + ADP + H(+) [RHEA:18157]
